EMBL GEMs Bacillus xerothermodurans ATCC 27380: Murein Biosynthesis
Organism: Bacillus xerothermodurans ATCC 27380
3 reactions and 3 genes.
The model file names no subsystems; reactions are grouped by the subsystem or pathway that their identifiers have in BiGG, VMH, KEGG or MetaCyc, so a group may be only a fragment of its pathway.

1. Murein polymerizing transglycosylase
   2 Undecaprenyl-diphospho-N-acetylmuramoyl-(N-acetylglucosamine)-L-ala-D-glu-meso-2,6-diaminopimeloyl-D-ala-D-ala [cytosol] => 2 H+ [cytosol] + 2 Undecaprenyl diphosphate [cytosol] + Two linked disacharide pentapeptide murein units (uncrosslinked, middle of chain) [periplasm]
   Genes: WP_089198428.1 or WP_089200721.1

2. Murein crosslinking transpeptidase 1B:(A2pm->A2pm) (periplasm)
   Two linked disacharide pentapeptide murein units (uncrosslinked, middle of chain) => D-Alanyl-D-alanine + Two disacharide linked murein units, pentapeptide corsslinked tripeptide (A2pm->A2pm) (middle of chain)  (periplasm)
   Genes: WP_089199718.1

3. Murein L,D-carboxypeptidase (murein5px3p) (periplasm), EC 3.4.17.13
   H2O + Two disacharide linked murein units, pentapeptide corsslinked tripeptide (A2pm->A2pm) (middle of chain) => D-Alanyl-D-alanine + Two disacharide linked murein units, tripeptide crosslinked tripeptide (A2pm->A2pm) (middle of chain)  (periplasm)